FMN biosynthesis in Flagellimonas nanhaiensis

Class: Cofactor biosynthesis. Proteins placed by automatic annotation (unreviewed entries).

Sub-pathway: FMN from riboflavin (ATP route)
Step 1 of 1: riboflavin kinase (EC 2.7.1.26); FAD synthase (EC 2.7.7.2). Genes: DX873_12535 (A0A371JS16)
  riboflavin + ATP = FMN + ADP + H(+) [RHEA:14357]
  FMN + ATP + H(+) = FAD + diphosphate [RHEA:17237]
